Organism: Achromobacter pestifer. Proteins placed by automatic annotation (unreviewed entries).

Member: molybdopterin synthase (EC 2.8.1.12). Genes: LMG3431_05095 (A0A6S6ZWL7), FOC84_20120 (A0A7D4HSZ8)
  2 [molybdopterin-synthase sulfur-carrier protein]-C-terminal-Gly-aminoethanethioate + cyclic pyranopterin phosphate + H2O = molybdopterin + 2 [molybdopterin-synthase sulfur-carrier protein]-C-terminal Gly-Gly + 2 H(+) [RHEA:26333]
Member: molybdopterin adenylyltransferase (EC 2.7.7.75). Genes: mog (LMG3431_06127, A0A6S7A8S5), mog (FOC84_20500, A0A7D4E2B7)
  molybdopterin + ATP + H(+) = adenylyl-molybdopterin + diphosphate [RHEA:31331]
Member: molybdopterin molybdotransferase (EC 2.10.1.1). Genes: moeA (LMG3431_05093, A0A6S6ZUC9), FOC84_20110 (A0A7D4HSJ8)
  adenylyl-molybdopterin + molybdate = Mo-molybdopterin + AMP + H(+) [RHEA:35047]
Member: GTP 3',8-cyclase (EC 4.1.99.22). Genes: moaA_1 (LMG3431_00947, A0A6S6YMB2), moaA_2 (LMG3431_05091, A0A6S6ZX48), moaA (FOC84_20100, A0A7D4DYI0), moaA (FOC84_30900, A0A7D4IQW0)
  GTP + AH2 + S-adenosyl-L-methionine = (8S)-3',8-cyclo-7,8-dihydroguanosine 5'-triphosphate + 5'-deoxyadenosine + L-methionine + A + H(+) [RHEA:49576]
Member: cyclic pyranopterin monophosphate synthase (EC 4.6.1.17). Genes: moaC2 (LMG3431_05097, A0A6S7AM70), moaC (FOC84_20130, A0A7D4I9Z1)
  (8S)-3',8-cyclo-7,8-dihydroguanosine 5'-triphosphate = cyclic pyranopterin phosphate + diphosphate [RHEA:49580]
Other members. Genes: moaB (LMG3431_05094, A0A6S6ZSS8), FOC84_20125 (A0A7D4I0G8), moaB (FOC84_20115, A0A7D4I1E9)

Pathway: molybdopterin biosynthesis (cofactor biosynthesis) in Achromobacter pestifer.
